A KEGG organism pathway
Organism: Mumia qirimensis (Prokaryotes > Bacteria > Actinomycetota > Mumia)
The steps and any description are KEGG's general ones. This genome's genes are matched to them by orthology.
Only part of this genome's gene assignments is listed here.

Reactions
* Daidzin => Daidzein. Daidzin + H2O <=> Daidzein + beta-D-Glucose (R13051, EC 3.2.1.21). Catalysed by beta-glucosidase: AB3M34_20295; beta-glucosidase: AB3M34_20865.
* Genistin => Genistein. Genistin + H2O <=> Genistein + beta-D-Glucose (R13052, EC 3.2.1.21). Catalysed by beta-glucosidase: AB3M34_20295; beta-glucosidase: AB3M34_20865.
* Isoquercitrin => Quercetin. Isoquercitrin + H2O <=> Quercetin + beta-D-Glucose (R13065, EC 3.2.1.21). Catalysed by beta-glucosidase: AB3M34_20295; beta-glucosidase: AB3M34_20865.
* Naringenin 7-O-beta-D-glucoside => Naringenin. Naringenin 7-O-beta-D-glucoside + H2O <=> Naringenin + beta-D-Glucose (R13081, EC 3.2.1.21). Catalysed by beta-glucosidase: AB3M34_20295; beta-glucosidase: AB3M34_20865.

Name of this pathway: Degradation of flavonoids - Mumia qirimensis
KEGG pathway mqr00946
Class: Metabolism > Biosynthesis of other secondary metabolites

Flavonoids are polyphenolic compounds with the C6-C3-C6 skeleton structure. Natural flavonoids, including their O-glycoside and C-glycoside forms, are synthesized as plant secondary metabolites and thus ubiquitously found in foods of plant origin. Because of the potential health benefits of dietary flavonoids, there has been much interest in characterizing the involvement of gut microbiome and identifying key metabolites and their interactions. For example, equol metabolized from soy products is known to have estrogenic activity.
